Organism: Allium sativum
Source: MapMan bin assignment (PLAZA 5.0)

Genes assigned to this bin (1):
- Asa0G00386

MapMan bin: Protein homeostasis > ubiquitin-proteasome system > ubiquitin-fold protein conjugation > Cullin-based ubiquitylation complexes > CUL3-BTB E3 ubiquitin ligase complexes > BTB/POZ substrate adaptor activities > substate adaptor (NPH3)
Identifier: 19.2.2.8.2.2.1
Parent bin: Protein homeostasis > ubiquitin-proteasome system > ubiquitin-fold protein conjugation > Cullin-based ubiquitylation complexes > CUL3-BTB E3 ubiquitin ligase complexes > BTB/POZ substrate adaptor activities
